Pathway: Biosynthesis of various plant secondary metabolites - Scrofimicrobium appendicitidis
KEGG pathway sapp00999
Organism: Scrofimicrobium appendicitidis (Prokaryotes > Bacteria > Actinomycetota > Scrofimicrobium)
The steps and any description are KEGG's general ones. This genome's genes are matched to them by orthology.
Only part of this genome's gene assignments is listed here.
Class: Metabolism > Biosynthesis of other secondary metabolites

[Reactions]
- L-Methionine => S-Adenosyl-L-methionine. Orthophosphate + Diphosphate + S-Adenosyl-L-methionine <=> ATP + L-Methionine + H2O (R00177, EC 2.5.1.6). Catalysed by S-adenosylmethionine synthetase: metK (SAC06_05715).
